L-arginine biosynthesis I (via L-ornithine)

Organism: Zea mays CML228
Source: MaizeGDB_E2P2_CML228 E2P2 pathway table (computationally predicted pathway/genome database)

Reaction steps:
1. 2 ATP + L-glutamine + hydrogen carbonate + H2O => L-glutamate + carbamoyl phosphate + 2 ADP + phosphate + 2 H+ (EC 6.3.5.5; CARBPSYN-RXN)
   enzyme: carbamoyl-phosphate synthase (glutamine-hydrolyzing), encoded by Zm00022ab161630, Zm00022ab190940, Zm00022ab256130, Zm00022ab363060
[L-ornithine biosynthesis I]
2. acetyl-CoA + L-glutamate => N-acetyl-L-glutamate + coenzyme A + H+ (EC 2.3.1.1; N-ACETYLTRANSFER-RXN)
   enzyme: amino-acid N-acetyltransferase, encoded by Zm00022ab012640, Zm00022ab090940, Zm00022ab162580, Zm00022ab331710, Zm00022ab375150, Zm00022ab410250
3. N-acetyl-L-glutamate + ATP => N-acetylglutamyl-phosphate + ADP (EC 2.7.2.8; ACETYLGLUTKIN-RXN)
   enzyme: acetylglutamate kinase, encoded by Zm00022ab075080, Zm00022ab188720
4. H+ + N-acetylglutamyl-phosphate + NADPH => N-acetyl-L-glutamate 5-semialdehyde + NADP+ + phosphate (EC 1.2.1.38; N-ACETYLGLUTPREDUCT-RXN)
   enzyme: N-acetyl-gamma-glutamyl-phosphate reductase, encoded by Zm00022ab052260
5. L-glutamate + N-acetyl-L-glutamate 5-semialdehyde <=> N-acetyl-L-ornithine + 2-oxoglutarate (EC 2.6.1.11; ACETYLORNTRANSAM-RXN)
   enzyme: acetylornithine transaminase, encoded by Zm00022ab269960, Zm00022ab269990
6. N-acetyl-L-ornithine + H2O => L-ornithine + acetate (EC 3.5.1.16; ACETYLORNDEACET-RXN)
   enzyme: acetylornithine deacetylase, encoded by Zm00022ab255030
7. L-ornithine + carbamoyl phosphate <=> H+ + L-citrulline + phosphate (EC 2.1.3.3; ORNCARBAMTRANSFER-RXN)
   enzyme: ornithine carbamoyltransferase, encoded by Zm00022ab022350, Zm00022ab127560, Zm00022ab176150, Zm00022ab190560, Zm00022ab203340, Zm00022ab228250, Zm00022ab255910, Zm00022ab347890, Zm00022ab408890, Zm00022ab411330, Zm00022ab425590, Zm00022ab425610
   follows step 1
8. L-aspartate + L-citrulline + ATP => H+ + L-arginino-succinate + diphosphate + AMP (EC 6.3.4.5; ARGSUCCINSYN-RXN)
   enzyme: argininosuccinate synthase, encoded by Zm00022ab417990
9. L-arginino-succinate => L-arginine + fumarate (EC 4.3.2.1; ARGSUCCINLYA-RXN)
   enzyme: argininosuccinate lyase, encoded by Zm00022ab401450

Genes (30): Zm00022ab161630, Zm00022ab190940, Zm00022ab256130, Zm00022ab363060, Zm00022ab012640, Zm00022ab090940, Zm00022ab162580, Zm00022ab331710, Zm00022ab375150, Zm00022ab410250, Zm00022ab075080, Zm00022ab188720, Zm00022ab052260, Zm00022ab269960, Zm00022ab269990, Zm00022ab255030, Zm00022ab022350, Zm00022ab127560, Zm00022ab176150, Zm00022ab190560, Zm00022ab203340, Zm00022ab228250, Zm00022ab255910, Zm00022ab347890, Zm00022ab408890, Zm00022ab411330, Zm00022ab425590, Zm00022ab425610, Zm00022ab417990, Zm00022ab401450

Identifier: ARGSYN-PWY
Pathway class: L-arginine Biosynthesis
Sub-pathways: L-ornithine biosynthesis I
Linked pathways: L-glutamate -> L-glutamate Biosynthesis; L-aspartate -> L-aspartate biosynthesis
Evidence in the reference record: computational

Summary (from the reference record of this pathway):
In bacteria, fungi and plants, arginine is synthesized from ornithine. Ornithine can be formed either from the liner pathway (depicted here), or from the cyclic pathway (arginine biosynthesis II (acetyl cycle)). In the linear pathway, acetylornithine deacetylase (NAOD) is required for releasing ornithine from acetylornithine. NAOD activity has not been reported in plants. In the cyclic pathway, acetylornithine:N-acetylglutamate actyltransferase is required for releasing ornithine from acetylornithine. Arabidopsis homologs have been identified for catalyzing each of the steps in arginine biosynthesis. Yet, none has been demonstrated with enzyme activity experimentally.
